RNA polymerase - Candidatus Njordibacter sp. Uisw_002
KEGG pathway njo03020
Organism: Candidatus Njordibacter sp. Uisw_002 (Prokaryotes > Bacteria > other Gammaproteobacteria > Njordibacter)
The steps and any description are KEGG's general ones. This genome's genes are matched to them by orthology.
Only part of this genome's gene assignments is listed here.
Class: Genetic Information Processing > Transcription

## Genes
rpoA (ABXT42_09830): (GenBank) DNA-directed RNA polymerase subunit alpha [K03040; EC 2.7.7.6]
rpoB (ABXT42_10025): (GenBank) DNA-directed RNA polymerase subunit beta [K03043; EC 2.7.7.6]
rpoC (ABXT42_10020): (GenBank) DNA-directed RNA polymerase subunit beta' [K03046; EC 2.7.7.6]
rpoZ (ABXT42_00310): (GenBank) DNA-directed RNA polymerase subunit omega [K03060; EC 2.7.7.6]
